L-methionine biosynthesis via de novo pathway in Rhodoglobus vestalii

Class: Amino-acid biosynthesis. Proteins placed by automatic annotation (unreviewed entries).

Sub-pathway: L-homoserine from L-aspartate
Step 1 of 3: aspartate kinase (EC 2.7.2.4). Genes: FB472_0964 (A0A8H2PTL7)
  L-aspartate + ATP = 4-phospho-L-aspartate + ADP [RHEA:23776]
Step 2 of 3: aspartate-semialdehyde dehydrogenase (EC 1.2.1.11). Genes: asd (FB472_0963, A0A8H2K598)
  L-aspartate 4-semialdehyde + phosphate + NADP(+) = 4-phospho-L-aspartate + NADPH + H(+) [RHEA:24284]
Step 3 of 3: homoserine dehydrogenase (EC 1.1.1.3). Genes: FB472_0589 (A0A8H2PTZ4)
  L-homoserine + NAD(+) = L-aspartate 4-semialdehyde + NADH + H(+) [RHEA:15757]
  L-homoserine + NADP(+) = L-aspartate 4-semialdehyde + NADPH + H(+) [RHEA:15761]

Sub-pathway: O-acetyl-L-homoserine from L-homoserine
Step 1 of 1: homoserine O-acetyltransferase (EC 2.3.1.31). Genes: metXA (FB472_0615, A0A8H2K6V2)
  L-homoserine + acetyl-CoA = O-acetyl-L-homoserine + CoA [RHEA:13701]
